Organism: Aequorivita soesokkakensis. Proteins placed by automatic annotation (unreviewed entries).

Sub-pathway: malonyl-CoA from acetyl-CoA
Step 1 of 1: biotin carboxylase (EC 6.3.4.14). Genes: A7A78_03865 (A0A1A9LCN2)
  N(6)-biotinyl-L-lysyl-[protein] + hydrogencarbonate + ATP = N(6)-carboxybiotinyl-L-lysyl-[protein] + ADP + phosphate + H(+) [RHEA:13501]
Step 1 of 1: acetyl-CoA carboxytransferase (EC 2.1.3.15). Genes: accA (A7A78_13535, A0A1A9LD37), accD (A7A78_09850, A0A1A9LGZ7)
  N(6)-carboxybiotinyl-L-lysyl-[protein] + acetyl-CoA = N(6)-biotinyl-L-lysyl-[protein] + malonyl-CoA [RHEA:54728]

Not placed at a step:
Other members. Genes: A7A78_07060 (A0A1A9LBJ2)

Pathway: malonyl-CoA biosynthesis (lipid metabolism) in Aequorivita soesokkakensis.
